Pathway: Melanoma - Pan paniscus (bonobo)
KEGG pathway pps05218
Organism: Pan paniscus (bonobo) (Eukaryotes > Animals > Mammals > Primates)
Genes are placed on KEGG's reference pathway by orthology. The organism may not use every step.
Class: Human Diseases > Cancer: specific types

Interactions and regulation (reference wiring, genes placed by orthology)
Key: -> activation, -| inhibition, => induced expression, =| repressed expression, --- binding, -+- dissociation, ..> indirect effect, -/- lost interaction, ... state change.
BRAF -> MAP2K1/MAP2K2/100988437 [MAP2K2] (phosphorylation)
MAP2K1/MAP2K2/100988437 [MAP2K2] -> MAPK3/MAPK1 (phosphorylation)
MAPK3/MAPK1 => CCND1; CDK4
EGF group (EGF, FGF1, FGF2, FGF4, FGF3, FGF22, FGF8, FGF20, FGF5, FGF9, FGF17, FGF16, FGF6, FGF10, FGF7, FGF18, FGF19, FGF21, FGF23, PDGFA, PDGFB, PDGFC, PDGFD, IGF1, HGF, 134728514 [FGF]) -> EGFR group (EGFR, FGFR1, PDGFRA, IGF1R, PDGFRB, MET)
EGFR group -> HRAS/KRAS/NRAS
HRAS/KRAS/NRAS -> BRAF/RAF1/ARAF; PIK3CD group (PIK3CD, PIK3CB, PIK3CA, PIK3R2, PIK3R3, PIK3R1)
PIK3CD group -> AKT3/AKT1/AKT2 via Phosphatidylinositol-3,4,5-trisphosphate
AKT3/AKT1/AKT2 -| BAD
BRAF/RAF1/ARAF -> MAP2K1/MAP2K2/100988437 [MAP2K2] (phosphorylation)
PTEN/100995377 [PTEN] -/- Phosphatidylinositol-3,4,5-trisphosphate
CDKN2A -/- MDM2
MDM2 -| TP53
TP53 => CDKN1A
CDKN1A -| the complex of CDK4/CDK6 + CCND1
the complex of CDK4/CDK6 + CCND1 phosphorylates RB1
NRAS -> BRAF/RAF1/ARAF; PIK3CD group
CDKN2A -/- the complex of CDK4/CDK6 + CCND1
TP53 -/- CDKN1A; GADD45B/GADD45A/GADD45G; BAX; BAK1/100992204 [BAK]; DDB2; POLK
E2F1/E2F2/E2F3 -+- RB1

Genes
PIK3CD (100989732): phosphatidylinositol 4,5-bisphosphate 3-kinase catalytic subunit delta isoform isoform X1 [K00922; EC 2.7.1.153]
PIK3CB (100990108): phosphatidylinositol 4,5-bisphosphate 3-kinase catalytic subunit beta isoform isoform X1 [K00922; EC 2.7.1.153]
PIK3CA (100990828): phosphatidylinositol 4,5-bisphosphate 3-kinase catalytic subunit alpha isoform [K00922; EC 2.7.1.153]
PTEN (100983152): phosphatidylinositol 3,4,5-trisphosphate 3-phosphatase and dual-specificity protein phosphatase PTEN [K01110; EC 3.1.3.16, 3.1.3.48, 3.1.3.67]
100995377: LOW QUALITY PROTEIN: phosphatidylinositol 3,4,5-trisphosphate 3-phosphatase and dual-specificity protein phosphatase PTEN-like [K01110; EC 3.1.3.16, 3.1.3.48, 3.1.3.67]
CDK4 (100976294): cyclin-dependent kinase 4 isoform X2 [K02089; EC 2.7.11.22]
CDK6 (100981258): cyclin-dependent kinase 6 isoform X1 [K02091; EC 2.7.11.22]
BAD (100988665): bcl2-associated agonist of cell death [K02158]
BAX (100991820): apoptosis regulator BAX isoform X3 [K02159]
PIK3R2 (100969981): phosphatidylinositol 3-kinase regulatory subunit beta [K02649]
PIK3R3 (100986080): phosphatidylinositol 3-kinase regulatory subunit gamma isoform X2 [K02649]
PIK3R1 (100994315): phosphatidylinositol 3-kinase regulatory subunit alpha isoform X1 [K02649]
HRAS (100993386): GTPase HRas isoform X1 [K02833]
POLK (100989542): DNA polymerase kappa isoform X1 [K03511; EC 2.7.7.7]
EGF (100975632): pro-epidermal growth factor [K04357]
FGF4 (100967638): fibroblast growth factor 4 [K04358]
FGF3 (100967980): fibroblast growth factor 3 [K04358]
FGF22 (100968963): fibroblast growth factor 22 isoform X1 [K04358]
FGF8 (100969230): fibroblast growth factor 8 isoform X1 [K04358]
FGF20 (100970008): fibroblast growth factor 20 [K04358]
FGF5 (100979133): fibroblast growth factor 5 isoform X3 [K04358]
FGF9 (100979704): fibroblast growth factor 9 [K04358]
FGF17 (100982572): fibroblast growth factor 17 isoform X2 [K04358]
FGF16 (100985264): fibroblast growth factor 16 [K04358]
FGF6 (100989491): fibroblast growth factor 6 [K04358]
FGF10 (100992612): fibroblast growth factor 10 [K04358]
FGF7 (117974215): fibroblast growth factor 7 [K04358]
FGF18 (117980428): fibroblast growth factor 18 [K04358]
134728514: fibroblast growth factor 7-like [K04358]
PDGFA (100991389): platelet-derived growth factor subunit A isoform X1 [K04359]
EGFR (100974885): epidermal growth factor receptor isoform X1 [K04361; EC 2.7.10.1]
FGFR1 (100988115): fibroblast growth factor receptor 1 isoform X8 [K04362; EC 2.7.10.1]
PDGFRA (100982337): platelet-derived growth factor receptor alpha isoform X1 [K04363; EC 2.7.10.1]
BRAF (100971666): serine/threonine-protein kinase B-raf isoform X1 [K04365; EC 2.7.11.1]
RAF1 (100972902): RAF proto-oncogene serine/threonine-protein kinase isoform X1 [K04366; EC 2.7.11.1]
MAP2K1 (100988422): dual specificity mitogen-activated protein kinase kinase 1 [K04368; EC 2.7.12.2]
MAP2K2 (100977025): dual specificity mitogen-activated protein kinase kinase 2 isoform X3 [K04369; EC 2.7.12.2]
100988437: dual specificity mitogen-activated protein kinase kinase 2-like [K04369; EC 2.7.12.2]
MAPK3 (100979542): mitogen-activated protein kinase 3 isoform X1 [K04371; EC 2.7.11.24]
MAPK1 (100995567): mitogen-activated protein kinase 1 [K04371; EC 2.7.11.24]
GADD45B (100982764): growth arrest and DNA damage-inducible protein GADD45 beta isoform X2 [K04402]
GADD45A (100990548): growth arrest and DNA damage-inducible protein GADD45 alpha [K04402]
GADD45G (100992917): growth arrest and DNA damage-inducible protein GADD45 gamma [K04402]
TP53 (100973941): cellular tumor antigen p53 isoform X2 [K04451]
AKT3 (100969217): RAC-gamma serine/threonine-protein kinase isoform X3 [K04456; EC 2.7.11.1]
AKT1 (100969444): RAC-alpha serine/threonine-protein kinase [K04456; EC 2.7.11.1]
AKT2 (100991804): RAC-beta serine/threonine-protein kinase isoform X1 [K04456; EC 2.7.11.1]
CCND1 (100995605): G1/S-specific cyclin-D1 isoform X2 [K04503]
IGF1R (100981083): insulin-like growth factor 1 receptor isoform X1 [K05087; EC 2.7.10.1]
PDGFRB (100975853): platelet-derived growth factor receptor beta isoform X1 [K05089; EC 2.7.10.1]
MET (100991777): hepatocyte growth factor receptor isoform X1 [K05099; EC 2.7.10.1]
PDGFC (100982459): platelet-derived growth factor C isoform X1 [K05450]
PDGFD (100992738): platelet-derived growth factor D isoform X1 [K05450]
IGF1 (100982978): insulin-like growth factor I isoform X1 [K05459]
HGF (100983117): hepatocyte growth factor isoform X1 [K05460]
CDH1 (100989112): cadherin-1 [K05689]
RB1 (100973837): retinoblastoma-associated protein isoform X1 [K06618]
E2F3 (100986032): transcription factor E2F3 isoform X1 [K06620]
CDKN2A (100975637): cyclin-dependent kinase inhibitor 2A isoform X1 [K06621]
CDKN1A (100977916): cyclin-dependent kinase inhibitor 1 [K06625]
MDM2 (100968756): E3 ubiquitin-protein ligase Mdm2 isoform X1 [K06643; EC 2.3.2.27]
KRAS (100990801): GTPase KRas isoform X1 [K07827]
NRAS (100970465): GTPase NRas isoform X2 [K07828]
ARAF (100990590): serine/threonine-protein kinase A-Raf isoform X1 [K08845; EC 2.7.11.1]
E2F2 (100984393): transcription factor E2F2 [K09389]
MITF (100967742): microphthalmia-associated transcription factor isoform X2 [K09455]
DDB2 (100972583): DNA damage-binding protein 2 isoform X3 [K10140]
BAK1 (100983246): bcl-2 homologous antagonist/killer isoform X1 [K14021]
100992204: bcl-2 homologous antagonist/killer-like [K14021]
PDGFB (100984583): platelet-derived growth factor subunit B isoform X1 [K17386]
E2F1 (100983073): transcription factor E2F1 isoform X1 [K17454]
FGF1 (100972676): LOW QUALITY PROTEIN: fibroblast growth factor 1 [K18496]
FGF2 (100968351): fibroblast growth factor 2 [K18497]
FGF23 (100989835): fibroblast growth factor 23 [K22428]
FGF21 (100975521): fibroblast growth factor 21 [K22429]
FGF19 (100967291): fibroblast growth factor 19 [K22603]
